IMP biosynthesis via de novo pathway in Bradyrhizobium sacchari

Class: Purine metabolism. Proteins placed by automatic annotation (unreviewed entries).

Sub-pathway: IMP from 5-formamido-1-(5-phospho-D-ribosyl)imidazole-4-carboxamide
Step 1 of 1: IMP cyclohydrolase (EC 3.5.4.10); phosphoribosylaminoimidazolecarboxamide formyltransferase (EC 2.1.2.3). Genes: purH (FBZ95_102961, A0A560KEU4)
  IMP + H2O = 5-formamido-1-(5-phospho-D-ribosyl)imidazole-4-carboxamide [RHEA:18445]
  (6R)-10-formyltetrahydrofolate + 5-amino-1-(5-phospho-beta-D-ribosyl)imidazole-4-carboxamide = 5-formamido-1-(5-phospho-D-ribosyl)imidazole-4-carboxamide + (6S)-5,6,7,8-tetrahydrofolate [RHEA:22192]

Sub-pathway: N(1)-(5-phospho-D-ribosyl)glycinamide from 5-phospho-alpha-D-ribose 1-diphosphate
Step 1 of 2: amidophosphoribosyltransferase (EC 2.4.2.14). Genes: purF (FBZ95_101669, A0A560KLY0)
  5-phospho-beta-D-ribosylamine + L-glutamate + diphosphate = 5-phospho-alpha-D-ribose 1-diphosphate + L-glutamine + H2O [RHEA:14905]
Step 2 of 2: phosphoribosylamine--glycine ligase (EC 6.3.4.13). Genes: purD (FBZ95_104472, A0A560JYX7)
  5-phospho-beta-D-ribosylamine + glycine + ATP = N(1)-(5-phospho-beta-D-ribosyl)glycinamide + ADP + phosphate + H(+) [RHEA:17453]

Sub-pathway: N(2)-formyl-N(1)-(5-phospho-D-ribosyl)glycinamide from N(1)-(5-phospho-D-ribosyl)glycinamide (10-formyl THF route)
Step 1 of 1: phosphoribosylglycinamide formyltransferase 1 (EC 2.1.2.2). Genes: purN (FBZ95_101612, A0A560KM00)
  N(1)-(5-phospho-beta-D-ribosyl)glycinamide + (6R)-10-formyltetrahydrofolate = N(2)-formyl-N(1)-(5-phospho-beta-D-ribosyl)glycinamide + (6S)-5,6,7,8-tetrahydrofolate + H(+) [RHEA:15053]

Sub-pathway: 5-amino-1-(5-phospho-D-ribosyl)imidazole from N(2)-formyl-N(1)-(5-phospho-D-ribosyl)glycinamide
Step 1 of 2: phosphoribosylformylglycinamidine synthase (EC 6.3.5.3). Genes: purL (FBZ95_103119, A0A560I4G5), purS (FBZ95_103113, A0A560K5K7)
  N(2)-formyl-N(1)-(5-phospho-beta-D-ribosyl)glycinamide + L-glutamine + ATP + H2O = 2-formamido-N(1)-(5-O-phospho-beta-D-ribosyl)acetamidine + L-glutamate + ADP + phosphate + H(+) [RHEA:17129]
Step 1 of 2: phosphoribosylformylglycinamidine synthase (EC 6.3.5.3); glutaminase (EC 3.5.1.2). Genes: purQ (FBZ95_103115, A0A560K4L1)
  N(2)-formyl-N(1)-(5-phospho-beta-D-ribosyl)glycinamide + L-glutamine + ATP + H2O = 2-formamido-N(1)-(5-O-phospho-beta-D-ribosyl)acetamidine + L-glutamate + ADP + phosphate + H(+) [RHEA:17129]
  L-glutamine + H2O = L-glutamate + NH4(+) [RHEA:15889]
Step 2 of 2: phosphoribosylformylglycinamidine cyclo-ligase (EC 6.3.3.1). Genes: purM (FBZ95_101613, A0A560KTX3)
  2-formamido-N(1)-(5-O-phospho-beta-D-ribosyl)acetamidine + ATP = 5-amino-1-(5-phospho-beta-D-ribosyl)imidazole + ADP + phosphate + H(+) [RHEA:23032]

Sub-pathway: 5-amino-1-(5-phospho-D-ribosyl)imidazole-4-carboxylate from 5-amino-1-(5-phospho-D-ribosyl)imidazole (N5-CAIR route)
Step 1 of 2: 5-(carboxyamino)imidazole ribonucleotide synthase (EC 6.3.4.18). Genes: purK (FBZ95_111158, A0A560JJW5)
  5-amino-1-(5-phospho-beta-D-ribosyl)imidazole + hydrogencarbonate + ATP = 5-carboxyamino-1-(5-phospho-D-ribosyl)imidazole + ADP + phosphate + 2 H(+) [RHEA:19317]
Step 2 of 2: 5-(carboxyamino)imidazole ribonucleotide mutase (EC 5.4.99.18). Genes: purE (FBZ95_111157, A0A560JDM1)
  5-carboxyamino-1-(5-phospho-D-ribosyl)imidazole + H(+) = 5-amino-1-(5-phospho-D-ribosyl)imidazole-4-carboxylate [RHEA:13193]

Sub-pathway: 5-amino-1-(5-phospho-D-ribosyl)imidazole-4-carboxamide from 5-amino-1-(5-phospho-D-ribosyl)imidazole-4-carboxylate
Step 1 of 2: phosphoribosylaminoimidazolesuccinocarboxamide synthase (EC 6.3.2.6). Genes: purC (FBZ95_102736, A0A560J2E4), purC (FBZ95_103112, A0A560K4L0)
  5-amino-1-(5-phospho-D-ribosyl)imidazole-4-carboxylate + L-aspartate + ATP = (2S)-2-[5-amino-1-(5-phospho-beta-D-ribosyl)imidazole-4-carboxamido]succinate + ADP + phosphate + 2 H(+) [RHEA:22628]
Step 2 of 2: adenylosuccinate lyase (EC 4.3.2.2). Genes: FBZ95_103145 (A0A560K4P4)
  N(6)-(1,2-dicarboxyethyl)-AMP = fumarate + AMP [RHEA:16853]
  (2S)-2-[5-amino-1-(5-phospho-beta-D-ribosyl)imidazole-4-carboxamido]succinate = 5-amino-1-(5-phospho-beta-D-ribosyl)imidazole-4-carboxamide + fumarate [RHEA:23920]

Sub-pathway: formate from 10-formyl-5,6,7,8-tetrahydrofolate
Step 1 of 1: formyltetrahydrofolate deformylase (EC 3.5.1.10). Genes: purU (FBZ95_106113, A0A560JML3)
  (6R)-10-formyltetrahydrofolate + H2O = (6S)-5,6,7,8-tetrahydrofolate + formate + H(+) [RHEA:19833]
